Carbohydrate-active enzymes of one genome, by CAZy family (locus or protein name [GenBank protein]).
Glycoside Hydrolases (GH) in 49 proteins; GlycosylTransferases (GT) in 49 proteins; Polysaccharide Lyases (PL) in 8 proteins; Carbohydrate Esterases (CE) in 2 proteins; Auxiliary Activitys (AA) in 1 proteins; Carbohydrate-Binding Modules (CBM) in 7 proteins

GH1 (1): Pta8018_29600 [BHI07253.1]
GH3 (5): Pta8018_17710 [BHI06064.1]; Pta8018_32150 [BHI07508.1]; Pta8018_43730 (BglX) [BHI08666.1]; Pta8018_34970 (NagZ) [BHI07790.1]; Pta8018_33640 [BHI07657.1]
GH5 (1): Pta8018_50110 [BHI09304.1]
GH10 (1): Pta8018_48780 [BHI09171.1]
GH13 (4): Pta8018_30140 (Tres_2) [BHI07307.1]; Pta8018_27360 [BHI07029.1]; Pta8018_31740 [BHI07467.1]; Pta8018_27370 (Tres_1) [BHI07030.1]
GH15 (2): Pta8018_31650 [BHI07458.1]; Pta8018_24840 [BHI06777.1]
GH18+CBM12 (1): Pta8018_51690 [BHI09462.1]
GH19 (4): Pta8018_40520 [BHI08345.1]; Pta8018_21930 [BHI06486.1]; Pta8018_49920 [BHI09285.1]; Pta8018_23400 [BHI06633.1]
GH23 (4): Pta8018_13230 [BHI05616.1]; Pta8018_13950 (MltF) [BHI05688.1]; Pta8018_20690 [BHI06362.1]; Pta8018_35100 [BHI07803.1]
GH23+CBM50+CBM50+CBM50 (1): Pta8018_17480 [BHI06041.1]
GH25 (1): Pta8018_01870 [BHI04480.1]
GH28 (1): Pta8018_15450 [BHI05838.1]
GH32 (1): Pta8018_55360 [BHI09829.1]
GH33 (2): Pta8018_37470 [BHI08040.1]; Pta8018_37350 (fragment) [BHI08028.1]
GH39 (1): Pta8018_35210 [BHI07814.1]
GH68 (2): Pta8018_21140 [BHI06407.1]; Pta8018_01830 [BHI04476.1]
GH73 (1): Pta8018_36940 (FlgJ) [BHI07987.1]
GH77 (1): Pta8018_31730 (MalQ) [BHI07466.1]
GH102 (1): Pta8018_09790 [BHI05272.1]
GH103 (2): Pta8018_47400 (Hopaj2) [BHI09033.1]; Pta8018_47470 (MltB) [BHI09040.1]
GH128 (1): Pta8018_32130 [BHI07506.1]
GH186 (3): Pta8018_55080 [BHI09801.1]; Pta8018_03810 [BHI04674.1]; Pta8018_19400 [BHI06233.1]
GHnc (5): Pta8018_07860 [BHI05079.1]; Pta8018_47460 [BHI09039.1]; Pta8018_16690 (MltG) [BHI05962.1]; Pta8018_08630 (Hopah1) (fragment) [BHI05156.1]; Pta8018_45530 [BHI08846.1]
GT2 (13): Pta8018_29480 (ArnC) [BHI07241.1]; Pta8018_04410 [BHI04734.1]; Pta8018_03820 (MdoH) [BHI04675.1]; Pta8018_11710 (Alg8) [BHI05464.1]; Pta8018_12690 [BHI05562.1]; Pta8018_34390 [BHI07732.1]; Pta8018_36900 (fragment) [BHI07983.1]; Pta8018_10380 [BHI05331.1]; Pta8018_10450 [BHI05338.1]; Pta8018_22420 [BHI06535.1]; Pta8018_36890 [BHI07982.1]; Pta8018_34350 [BHI07728.1]; Pta8018_10340 [BHI05327.1]
GT2+GT2 (2): Pta8018_10410 [BHI05334.1]; Pta8018_36910 (fragment) [BHI07984.1]
GT2+GT2+GTnc (1): Pta8018_37180 [BHI08011.1]
GT4 (12): Pta8018_34410 [BHI07734.1]; Pta8018_35220 [BHI07815.1]; Pta8018_34400 [BHI07733.1]; Pta8018_11180 [BHI05411.1]; Pta8018_05400 [BHI04833.1]; Pta8018_05310 [BHI04824.1]; Pta8018_29620 [BHI07255.1]; Pta8018_34430 (fragment) [BHI07736.1]; Pta8018_39240 [BHI08217.1]; Pta8018_35230 [BHI07816.1]; Pta8018_34420 (fragment) [BHI07735.1]; Pta8018_35200 [BHI07813.1]
GT5 (1): Pta8018_31710 (GlgA) [BHI07464.1]
GT9 (2): Pta8018_05300 (WaaC) [BHI04823.1]; Pta8018_05290 (WaaF) [BHI04822.1]
GT19 (1): Pta8018_14810 (LpxB) [BHI05774.1]
GT28 (1): Pta8018_44880 (MurG) [BHI08781.1]
GT30 (1): Pta8018_05530 (WaaA) [BHI04846.1]
GT35 (1): Pta8018_03780 [BHI04671.1]
GT51 (4): Pta8018_47710 (PbpC) [BHI09064.1]; Pta8018_04100 [BHI04703.1]; Pta8018_09350 (MrcB) [BHI05228.1]; Pta8018_51370 (MtgA) [BHI09430.1]
GT73 (1): Pta8018_27440 (fragment) [BHI07037.1]
GT83 (1): Pta8018_29510 (ArnT) [BHI07244.1]
GT104 (1): Pta8018_39310 (EarP) [BHI08224.1]
GT119 (2): Pta8018_44890 (FtsW) [BHI08782.1]; Pta8018_47480 (RodA) [BHI09041.1]
GTnc (4): Pta8018_31800 [BHI07473.1]; Pta8018_26890 [BHI06982.1]; Pta8018_11360 [BHI05429.1]; Pta8018_05430 [BHI04836.1]
PL1 (3): Pta8018_32390 [BHI07532.1]; Pta8018_42020 [BHI08495.1]; Pta8018_43650 [BHI08658.1]
PL3 (1): Pta8018_13180 [BHI05611.1]
PL5 (1): Pta8018_11650 [BHI05458.1]
PL7 (2): Pta8018_35920 [BHI07885.1]; Pta8018_05170 [BHI04810.1]
PL9 (1): Pta8018_09450 [BHI05238.1]
CE4 (1): Pta8018_18070 (PuuE) [BHI06100.1]
CE11 (1): Pta8018_44820 (LpxC) [BHI08775.1]
AA10 (1): Pta8018_30440 [BHI07337.1]
CBM48+GH13 (3): Pta8018_31760 (GlgX) [BHI07469.1]; Pta8018_31720 (TreZ) [BHI07465.1]; Pta8018_27380 (GlgB) [BHI07031.1]
CBM50 (2): Pta8018_00170 [BHI04310.1]; Pta8018_05810 [BHI04874.1]

Name of this entry: Pseudomonas amygdali pv. tabaci 8018.